SLC18B1: predicted functional interactions
Reactome functional interaction network. Organism: Homo sapiens.

SLC18B1 has a predicted functional interaction (classifier score) with SLC22A25 (0.89), SLC37A3 (0.89), SVOP (0.89).